Organism: Aspergillus steynii IBT 23096. Proteins placed by automatic annotation (unreviewed entries).

Sub-pathway: sulfite from sulfate
Step 1 of 3: sulfate adenylyltransferase (EC 2.7.7.4); adenylyl-sulfate kinase (EC 2.7.1.25). Genes: MET3 (P170DRAFT_378138, A0A2I2GHN2)
  sulfate + ATP + H(+) = adenosine 5'-phosphosulfate + diphosphate [RHEA:18133]
  adenosine 5'-phosphosulfate + ATP = 3'-phosphoadenylyl sulfate + ADP + H(+) [RHEA:24152]
Step 2 of 3: adenylyl-sulfate kinase (EC 2.7.1.25). Genes: P170DRAFT_514138 (A0A2I2FT49)
  adenosine 5'-phosphosulfate + ATP = 3'-phosphoadenylyl sulfate + ADP + H(+) [RHEA:24152]

Pathway: hydrogen sulfide biosynthesis (sulfur metabolism) in Aspergillus steynii IBT 23096.
